A KEGG organism pathway
Organism: Pyrobaculum arsenaticum (Prokaryotes > Archaea > Thermoproteota > Pyrobaculum)
Genes are placed on KEGG's reference pathway by orthology. The organism may not use every step.

Genes:
- Pars_0455: AMP-dependent synthetase and ligase [K01897; EC 6.2.1.3]
- Pars_1599: mevalonate kinase [K00869; EC 2.7.1.36]
- Pars_1842: isocitrate dehydrogenase (NADP) [K00031; EC 1.1.1.42]
- Pars_2167: Superoxide dismutase [K04564; EC 1.15.1.1]

The pathway described above: Peroxisome - Pyrobaculum arsenaticum
KEGG pathway pas04146
Class: Cellular Processes > Transport and catabolism
